Pathway: Amino sugar and nucleotide sugar metabolism - Streptomyces anulatus
KEGG pathway sanl00520
Organism: Streptomyces anulatus (Prokaryotes > Bacteria > Actinomycetota > Streptomyces)
The steps and any description are KEGG's general ones. This genome's genes are matched to them by orthology.
Only part of this genome's gene assignments is listed here.
Class: Metabolism > Glycan biosynthesis and metabolism

[UDP-MurNAc biosynthesis, Fru-6P => UDP-MurNAc (module M00995, complete in this genome)]
1. D-Fructose 6-phosphate => D-Glucosamine 6-phosphate. L-Glutamine + D-Fructose 6-phosphate <=> L-Glutamate + D-Glucosamine 6-phosphate (R00768, EC 2.6.1.16). Catalysed by glutamine---fructose-6-phosphate transaminase (isomerizing): glmS (KZO11_12010), glmS (KZO11_22875), KZO11_25575.
2. D-Glucosamine 6-phosphate <=> alpha-D-Glucosamine 1-phosphate. alpha-D-Glucosamine 1-phosphate <=> D-Glucosamine 6-phosphate (R02060, EC 5.4.2.10). Catalysed by phosphoglucosamine mutase: glmM (KZO11_22760).
3. alpha-D-Glucosamine 1-phosphate => N-Acetyl-alpha-D-glucosamine 1-phosphate. Acetyl-CoA + alpha-D-Glucosamine 1-phosphate <=> CoA + N-Acetyl-alpha-D-glucosamine 1-phosphate (R05332, EC 2.3.1.157). Catalysed by bifunctional UDP-N-acetylglucosamine pyrophosphorylase / glucosamine-1-phosphate N-acetyltransferase: glmU (KZO11_13940).
4. N-Acetyl-alpha-D-glucosamine 1-phosphate => UDP-N-acetyl-alpha-D-glucosamine. UTP + N-Acetyl-alpha-D-glucosamine 1-phosphate <=> Diphosphate + UDP-N-acetyl-alpha-D-glucosamine (R00416, EC 2.7.7.23). Catalysed by bifunctional UDP-N-acetylglucosamine pyrophosphorylase / glucosamine-1-phosphate N-acetyltransferase: glmU.
5. UDP-N-acetyl-alpha-D-glucosamine => UDP-N-acetyl-3-(1-carboxyvinyl)-D-glucosamine. Phosphoenolpyruvate + UDP-N-acetyl-alpha-D-glucosamine <=> UDP-N-acetyl-3-(1-carboxyvinyl)-D-glucosamine + Orthophosphate (R00660, EC 2.5.1.7). Catalysed by UDP-N-acetylglucosamine 1-carboxyvinyltransferase: murA (KZO11_12905), KZO11_29770.
6. UDP-N-acetyl-3-(1-carboxyvinyl)-D-glucosamine => UDP-N-acetylmuramate. UDP-N-acetylmuramate + NAD+ <=> UDP-N-acetyl-3-(1-carboxyvinyl)-D-glucosamine + NADH + H+ (R03191, EC 1.3.1.98). Catalysed by UDP-N-acetylmuramate dehydrogenase: KZO11_22450. Alternatively: UDP-N-acetylmuramate + NADP+ <=> UDP-N-acetyl-3-(1-carboxyvinyl)-D-glucosamine + NADPH + H+ (R03192, EC 1.3.1.98). Catalysed by UDP-N-acetylmuramate dehydrogenase: KZO11_22450.

[UDP-Glc biosynthesis, Glc => UDP-Glc (module M00549, complete in this genome)]
1. alpha-D-Glucose => alpha-D-Glucose 6-phosphate. ATP + alpha-D-Glucose <=> ADP + alpha-D-Glucose 6-phosphate (R01786, EC 2.7.1.2). Catalysed by glucokinase: KZO11_02230, KZO11_02835, KZO11_08195, KZO11_15660, KZO11_31005. Alternatively: Polyphosphate + alpha-D-Glucose <=> Polyphosphate + alpha-D-Glucose 6-phosphate (R02189, EC 2.7.1.63). Catalysed by polyphosphate glucokinase: KZO11_24395.
2. alpha-D-Glucose 6-phosphate <=> D-Glucose 1-phosphate. D-Glucose 1-phosphate <=> alpha-D-Glucose 6-phosphate (R00959, EC 5.4.2.2). Catalysed by phosphoglucomutase: pgm (KZO11_01075).
3. D-Glucose 1-phosphate <=> UDP-glucose. UTP + D-Glucose 1-phosphate <=> Diphosphate + UDP-glucose (R00289, EC 2.7.7.9). Catalysed by UTP--glucose-1-phosphate uridylyltransferase: galU (KZO11_14395).

[GDP-Man biosynthesis, Fru-6P => GDP-Man (module M01000, complete in this genome)]
1. D-Fructose 6-phosphate <=> D-Mannose 6-phosphate. D-Mannose 6-phosphate <=> D-Fructose 6-phosphate (R00772, EC 5.3.1.8). Catalysed by mannose-6-phosphate isomerase: manA (KZO11_13325); glucose/mannose-6-phosphate isomerase: KZO11_29700.
2. D-Mannose 6-phosphate <=> D-Mannose 1-phosphate (R01818, EC 5.4.2.8). Catalysed by phosphomannomutase: KZO11_13340, KZO11_23710; mannose-1-phosphate guanylyltransferase / phosphomannomutase: KZO11_04345.
3. D-Mannose 1-phosphate <=> GDP-mannose. GTP + D-Mannose 1-phosphate <=> Diphosphate + GDP-mannose (R00885, EC 2.7.7.13). Catalysed by mannose-1-phosphate guanylyltransferase: KZO11_13395; mannose-1-phosphate guanylyltransferase / phosphomannomutase: KZO11_04345.

[UDP-Gal biosynthesis, Gal => UDP-Gal (module M00554, complete in this genome)]
1. alpha-D-Galactose => alpha-D-Galactose 1-phosphate. ATP + alpha-D-Galactose <=> ADP + alpha-D-Galactose 1-phosphate (R01092, EC 2.7.1.6). Catalysed by galactokinase: galK (KZO11_14010).
2. alpha-D-Galactose 1-phosphate <=> UDP-alpha-D-galactose. UDP-glucose + alpha-D-Galactose 1-phosphate <=> D-Glucose 1-phosphate + UDP-alpha-D-galactose (R00955, EC 2.7.7.12). Catalysed by UDPglucose--hexose-1-phosphate uridylyltransferase: galT (KZO11_14020).

[Further reactions]
  UDP-glucose => UDP-glucuronate. UDP-glucose + H2O + 2 NAD+ <=> UDP-glucuronate + 2 NADH + 2 H+ (R00286, EC 1.1.1.22). Catalysed by UDPglucose 6-dehydrogenase: KZO11_13510.
  UDP-glucose <=> UDP-alpha-D-galactose (R00291, EC 5.1.3.2). Catalysed by UDP-glucose 4-epimerase: galE (KZO11_14015), KZO11_15170, galE (KZO11_32810).
  D-Glucosamine 6-phosphate => D-Fructose 6-phosphate. D-Glucosamine 6-phosphate + H2O <=> D-Fructose 6-phosphate + Ammonia (R00765, EC 3.5.99.6). Catalysed by glucosamine-6-phosphate deaminase: nagB (KZO11_25570).
  UDP-N-acetyl-alpha-D-glucosamine <=> UDP-N-acetyl-D-mannosamine (R00420, EC 5.1.3.14). Catalysed by UDP-N-acetylglucosamine 2-epimerase (non-hydrolysing): wecB (KZO11_10860), wecB (KZO11_35095).
  Chitin => N-Acetyl-D-glucosamine. Chitin + H2O <=> N-Acetyl-D-glucosamine + Chitin (R01206, EC 3.2.1.14). Catalysed by chitinase: KZO11_04550, KZO11_04635, KZO11_24585, KZO11_26225.
  N-Acetyl-D-mannosamine 6-phosphate <=> N-Acetyl-D-glucosamine 6-phosphate. N-Acetyl-D-glucosamine 6-phosphate <=> N-Acetyl-D-mannosamine 6-phosphate (R02087, EC 5.1.3.9). Catalysed by N-acylglucosamine-6-phosphate 2-epimerase: KZO11_02830.
  N-Acetyl-D-glucosamine 6-phosphate => D-Glucosamine 6-phosphate. N-Acetyl-D-glucosamine 6-phosphate + H2O <=> D-Glucosamine 6-phosphate + Acetate (R02059, EC 3.5.1.25). Catalysed by N-acetylglucosamine-6-phosphate deacetylase: nagA (KZO11_15665).
  N-Acetyl-D-glucosamine => N-Acetyl-D-glucosamine 6-phosphate. Protein N(pi)-phospho-L-histidine + N-Acetyl-D-glucosamine <=> Protein histidine + N-Acetyl-D-glucosamine 6-phosphate (R05199, EC 2.7.1.193). Catalysed by N-acetylglucosamine PTS system EIICBA or EIICB component: KZO11_12645, KZO11_12650.
  Chitosan => D-Glucosaminide. Chitosan + H2O <=> D-Glucosaminide + Chitosan (R02833, EC 3.2.1.132). Catalysed by chitosanase: KZO11_30840.
  Chitin => Chitobiose. Chitin + H2O <=> Chitobiose + Chitin (R02334, EC 3.2.1.14). Catalysed by chitinase: KZO11_04550, KZO11_04635, KZO11_24585, KZO11_26225.
  Chitobiose => N-Acetyl-D-glucosamine. Chitobiose + H2O <=> 2 N-Acetyl-D-glucosamine (R00022, EC 3.2.1.52). Catalysed by beta-N-acetylhexosaminidase: KZO11_11645, KZO11_25565, KZO11_35490; hexosaminidase: KZO11_12875, KZO11_23405, KZO11_30770.
  N-Acetylmuramic acid 6-phosphate <=> N-Acetyl-D-glucosamine 6-phosphate. (R)-Lactate + N-Acetyl-D-glucosamine 6-phosphate <=> N-Acetylmuramic acid 6-phosphate + H2O (R08555, EC 4.2.1.126). Catalysed by N-acetylmuramic acid 6-phosphate etherase: murQ (KZO11_20705).
  alpha-D-Glucose 6-phosphate <=> beta-D-Fructose 6-phosphate (R02740, EC 5.3.1.9). Catalysed by glucose-6-phosphate isomerase: pgi (KZO11_07165); glucose/mannose-6-phosphate isomerase: KZO11_29700.
  alpha-D-Glucose 6-phosphate <=> D-Fructose 6-phosphate (R13199, EC 5.3.1.9). Catalysed by glucose-6-phosphate isomerase: pgi; glucose/mannose-6-phosphate isomerase: KZO11_29700.
  D-Glucose 1-phosphate => dTDP-glucose. dTTP + D-Glucose 1-phosphate <=> Diphosphate + dTDP-glucose (R02328, EC 2.7.7.24). Catalysed by glucose-1-phosphate thymidylyltransferase: KZO11_24450, rfbA (KZO11_29600).
  D-Fructose => D-Fructose 6-phosphate. ATP + D-Fructose <=> ADP + D-Fructose 6-phosphate (R00760, EC 2.7.1.4). Catalysed by fructokinase: KZO11_01650, KZO11_36515.

[Modules complete in this genome]
  UDP-Glc biosynthesis, Glc => UDP-Glc (M00549)
  UDP-Gal biosynthesis, Gal => UDP-Gal (M00554)
  UDP-GlcNAc biosynthesis, prokaryotes, Fru-6P => UDP-GlcNAc (M00909)
  UDP-MurNAc biosynthesis, Fru-6P => UDP-MurNAc (M00995)
  GDP-Man biosynthesis, Fru-6P => GDP-Man (M01000)
